# DNA replication - Streptomyces alboflavus
KEGG pathway salf03030
Organism: Streptomyces alboflavus (Prokaryotes > Bacteria > Actinomycetota > Streptomyces)
Projected from a reference pathway through KEGG orthologs, so not all of it need apply to this organism.
Class: Genetic Information Processing > Replication and repair

A complex network of interacting proteins and enzymes is required for DNA replication. Generally, DNA replication follows a multistep enzymatic pathway. At the DNA replication fork, a DNA helicase (DnaB or MCM complex) precedes the DNA synthetic machinery and unwinds the duplex parental DNA in cooperation with the SSB or RPA. On the leading strand, replication occurs continuously in a 5 to 3 direction, whereas on the lagging strand, DNA replication occurs discontinuously by synthesis and joining of short Okazaki fragments. In prokaryotes, the leading strand replication apparatus consists of a DNA polymerase (pol III core), a sliding clamp (beta), and a clamp loader (gamma delta complex). The DNA primase (DnaG) is needed to form RNA primers. Normally, during replication of the lagging-strand DNA template, an RNA primer is removed either by an RNase H or by the 5 to 3 exonuclease activity of DNA pol I, and the DNA ligase joins the Okazaki fragments. In eukaryotes, three DNA polymerases (alpha, delta, and epsilon) have been identified. DNA primase forms a permanent complex with DNA polymerase alpha. PCNA and RFC function as a clamp and a clamp loader. FEN 1 and RNase H1 remove the RNA from the Okazaki fragments and DNA ligase I joins the DNA.

Genes:
- SMD44_01576: DNA polymerase III subunit epsilon [K02342; EC 2.7.7.7]
- SMD44_01970: DNA polymerase III subunit epsilon [K02342; EC 2.7.7.7]
- SMD44_06709: DNA polymerase III subunit epsilon [K02342; EC 2.7.7.7]
- SMD44_p10107: exonuclease [K02342; EC 2.7.7.7]
- SMD44_02264: DNA polymerase III subunit alpha [K02337; EC 2.7.7.7]
- SMD44_04110: DNA polymerase III subunit gamma/tau [K02343; EC 2.7.7.7]
- SMD44_04783: DNA polymerase III subunit delta' [K02341; EC 2.7.7.7]
- SMD44_02849: hypothetical protein [K02340; EC 2.7.7.7]
- SMD44_04331: DNA polymerase III subunit beta [K02338; EC 2.7.7.7]
- dnaB (SMD44_00982): DNA helicase [K02314; EC 5.6.2.3]
- dnaB (SMD44_04297): helicase DnaB [K02314; EC 5.6.2.3]
- dnaG (SMD44_02742): DNA primase [K02316; EC 2.7.7.101]
- SMD44_03009: hypothetical protein [K03111]
- ssb (SMD44_04301): single-stranded DNA-binding protein [K03111]
- SMD44_p10033: ribonuclease HI [K03469; EC 3.1.26.4]
- SMD44_02526: hypothetical protein [K22316; EC 3.1.26.4, 3.1.3.73]
- rnhB (SMD44_06445): ribonuclease HII [K03470; EC 3.1.26.4]
- SMD44_02183: DNA polymerase I [K02335; EC 2.7.7.7]
- SMD44_06102: NAD-dependent DNA ligase LigA [K01972; EC 6.5.1.2]
- SMD44_p10019: DNA ligase [K01972; EC 6.5.1.2]
